A KEGG organism pathway
Organism: Penicillium digitatum (Eukaryotes > Fungi > Ascomycetes > Eurotiomycetes)
Genes are placed on KEGG's reference pathway by orthology. The organism may not use every step.

Genes:
* PDIP_80020: hypothetical protein [K09490; EC 5.6.1.10]
* PDIP_50530: Protein kinase (Gcn2), putative [K16196; EC 2.7.11.1]
* PDIP_34700: Autophagy-related protein 8 [K08341]
* PDIP_54950: Heat shock protein 90 [K04079]
* PDIP_00640: hypothetical protein [K22758]
* PDIP_16660: hypothetical protein [K08675; EC 3.4.21.53]
* PDIP_23830: Translation initiation factor 2 alpha subunit, putative [K03237]
* PDIP_08820: Translational initiation factor 2 beta [K03238]
* PDIP_12340: hypothetical protein [K03242]
* PDIP_60530: hypothetical protein [K03239]
* PDIP_41110: Translation regulator GCD7 [K03754]
* PDIP_05360: hypothetical protein [K03241]
* PDIP_35440: Eukaryotic translation initiation factor subunit eIF2B-gamma, putative [K03241]
* PDIP_58930: hypothetical protein [K03680]
* PDIP_43440: hypothetical protein [K03240]
* PDIP_20130: Serine/threonine-protein phosphatase [K06269; EC 3.1.3.16]
* PDIP_70200: Serine/threonine-protein phosphatase [K06269; EC 3.1.3.16]
* PDIP_64710: Mitochondrial Hsp70 chaperone (Ssc70), putative [K04043]
* PDIP_19430: Antigenic mitochondrial protein HSP60, putative [K04077; EC 5.6.1.7]
* PDIP_64280: Tor [K07203; EC 2.7.11.1]
* PDIP_75690: TORC1 growth control complex subunit Kog1, putative [K07204]
* PDIP_40640: hypothetical protein [K08266]
* PDIP_78840: hypothetical protein [K11137]
* PDIP_84200: hypothetical protein [K20403]
* PDIP_08860: hypothetical protein [K07232; EC 4.3.2.7]

This pathway is Integrated stress response (ISR) signaling pathway - Penicillium digitatum.
KEGG pathway pdp04156
Class: Cellular Processes > Cell growth and death
